# RNA processing > spliceosome-mediated pre-mRNA splicing > U2-type major spliceosome > U1 snRNP complex > accessory protein activities > pre-mRNA-processing protein *(PRP40A/B)

Organism: Solanum tuberosum
Source: MapMan bin assignment (Mercator4 v7, UniTato)

Genes assigned to this bin (2):
- Soltu.DM.07G009260
- Soltu.DM.11G016740

Identifier: 15.1.1.1.4.4
Parent bin: RNA processing > spliceosome-mediated pre-mRNA splicing > U2-type major spliceosome > U1 snRNP complex > accessory protein activities
